Organism: Zea mays
Source: MapMan bin assignment (PLAZA 5.0)

Genes assigned to this bin (2):
- LOC100384378 (Phospholipid--sterol O-acyltransferase)
- Zm00001eb037190

MapMan bin: Lipid metabolism > phytosterol biosynthesis > phytosterol esterification > phospholipid:sterol acyltransferase
Identifier: 5.5.4.1
Parent bin: Lipid metabolism > phytosterol biosynthesis > phytosterol esterification
